Pyruvate metabolism in Lactobacillus hominis DSM 23910 CRBIP 24 179 type strain CRBIP 24 179
Subsystem of EMBL GEMs Lactobacillus hominis DSM 23910 CRBIP 24 179 type strain CRBIP 24 179, a genome-scale metabolic model of Lactobacillus hominis DSM 23910 CRBIP 24 179 type strain CRBIP 24 179. It holds 6 reactions and 5 genes.
The model file names no subsystems; reactions are grouped by the subsystem or pathway that their identifiers have in BiGG, VMH, KEGG or MetaCyc, so a group may be only a fragment of its pathway.

reaction | equation | compartment | EC | gene rule | PMID
ACALD: Acetaldehyde dehydrogenase (acetylating) | Acetaldehyde + Coenzyme A + Nicotinamide adenine dinucleotide <=> Acetyl-CoA + H+ + Nicotinamide adenine dinucleotide - reduced | cytosol | 1.2.1.10 | adhE [WP_008471059_1] | -
PTAr: Phosphotransacetylase | Acetyl-CoA + Phosphate <=> Acetyl phosphate + Coenzyme A | cytosol | 2.3.1.8 | pta [WP_008471897_1] | -
ACKr: Acetate kinase | Acetate + ATP <=> Acetyl phosphate + ADP | cytosol | 2.7.2.15 | BN55_RS09190 [WP_008471865_1] | -
ALR3: Aldose reductase (acetol) | Acetol + H+ + Nicotinamide adenine dinucleotide phosphate - reduced => (S)-Propane-1,2-diol + Nicotinamide adenine dinucleotide phosphate | cytosol | - | - | -
LDH_D: D-lactate dehydrogenase | D-Lactate + Nicotinamide adenine dinucleotide <=> H+ + Nicotinamide adenine dinucleotide - reduced + Pyruvate | cytosol | 1.1.1.28 | BN55_RS03820 [WP_008470498_1] | -
POX2: Pyruvate Oxidase (2) | H+ + H2O + 1.5 O2 + Phosphate + Pyruvate => Acetyl phosphate + CO2 + 2 Hydrogen peroxide | cytosol | - | spxB [WP_008471449_1] | -